Lyases: carbon-carbon lyases (EC 4.1) in the metabolic network rhea_CORGL of Corynebacterium glutamicum (strain ATCC 13032 / DSM 20300 / JCM 1318 / BCRC 11384 / CCUG 27702 / LMG 3730 / NBRC 12168 / NCIMB 10025 / NRRL B-2784 / 534)

- oxaloacetate decarboxylase: CO2 + pyruvate <=> H(+) + oxaloacetate [generic compartment 1]. Genes: Cgl0925. EC 4.1.1.112, 4.1.3.17
- uroporphyrinogen decarboxylase: 4 CO2 + coproporphyrinogen III <=> 4 H(+) + uroporphyrinogen III [generic compartment 1]. Genes: hemE. EC 4.1.1.37
- 4-hydroxy-4-methyl-2-oxoglutarate aldolase: (R)-4-hydroxy-4-methyl-2-oxoglutarate <=> 2 pyruvate [generic compartment 1]. Genes: Cgl0925. EC 4.1.3.17
- phosphomethylpyrimidine synthase: 5'-deoxyadenosine + 4-amino-2-methyl-5-(phosphooxymethyl)pyrimidine + 3 H(+) + formate + CO + L-methionine <=> 5-amino-1-(5-phospho-beta-D-ribosyl)imidazole + S-adenosyl-L-methionine [generic compartment 1]. Genes: thiC. EC 4.1.99.17
- phosphoenolpyruvate carboxylase: hydrogencarbonate + phosphoenolpyruvate <=> oxaloacetate + phosphate [generic compartment 1]. Genes: ppc. EC 4.1.1.31
- indole-3-glycerol-phosphate synthase: CO2 + (1S,2R)-1-C-(indol-3-yl)glycerol 3-phosphate + H2O <=> 1-(2-carboxyphenylamino)-1-deoxy-D-ribulose 5-phosphate + H(+) [generic compartment 1]. Genes: trpCF. EC 4.1.1.48
- methylisocitrate lyase: (2S,3R)-3-hydroxybutane-1,2,3-tricarboxylate <=> pyruvate + succinate [generic compartment 1]. Genes: prpB or prpB. EC 4.1.3.30
- 3,4-dihydroxy-2-butanone-4-phosphate synthase: D-ribulose 5-phosphate <=> H(+) + (2S)-2-hydroxy-3-oxobutyl phosphate + formate [generic compartment 1]. Genes: CGL_RS07975. EC 4.1.99.12
- GTP 3',8-cyclase: (8S)-3',8-cyclo-7,8-dihydroguanosine 5'-triphosphate + 5'-deoxyadenosine + A + L-methionine <=> GTP + AH2 + S-adenosyl-L-methionine [generic compartment 1]. Genes: moaA. EC 4.1.99.22
- orotidine-5'-phosphate decarboxylase: orotidine 5'-phosphate + H(+) <=> UMP + CO2 [generic compartment 1]. Genes: pyrF. EC 4.1.1.23
- phosphoenolpyruvate carboxykinase (GTP): GDP + CO2 + phosphoenolpyruvate <=> GTP + oxaloacetate [generic compartment 1]. Genes: CGL_RS14265. EC 4.1.1.32
- isocitrate lyase: D-threo-isocitrate <=> succinate + glyoxylate [generic compartment 1]. Genes: aceA. EC 4.1.3.1
- fructose-bisphosphate aldolase: beta-D-fructose 1,6-bisphosphate <=> D-glyceraldehyde 3-phosphate + dihydroxyacetone phosphate [generic compartment 1]. Genes: fbaA. EC 4.1.2.13
- deoxyribose-phosphate aldolase: D-glyceraldehyde 3-phosphate + acetaldehyde <=> 2-deoxy-D-ribose 5-phosphate [generic compartment 1]. Genes: deoC. EC 4.1.2.4
- diaminopimelate decarboxylase: L-lysine + CO2 <=> H(+) + meso-2,6-diaminopimelate [generic compartment 1]. Genes: lysA. EC 4.1.1.20
- aspartate 1-decarboxylase: L-aspartate + H(+) <=> CO2 + beta-alanine [generic compartment 1]. Genes: panD. EC 4.1.1.11
- anthranilate synthase: anthranilate + H(+) + pyruvate + L-glutamate <=> chorismate + L-glutamine [generic compartment 1]. Genes: CGL_RS15095 or CGL_RS15100. EC 4.1.3.27
